Pathway: Caprolactam degradation - Delftia sp. Cs1-4
KEGG pathway del00930
Organism: Delftia sp. Cs1-4 (Prokaryotes > Bacteria > Betaproteobacteria > Delftia)
Projected from a reference pathway through KEGG orthologs, so not all of it need apply to this organism.
Class: Metabolism > Xenobiotics biodegradation and metabolism

## Reactions
* epsilon-Caprolactone => 6-Hydroxyhexanoic acid. epsilon-Caprolactone + H2O <=> 6-Hydroxyhexanoic acid (R03751, EC 3.1.1.17). Catalysed by gluconolactonase: DelCs14_2577, DelCs14_4364.
* Adipyl-CoA => 5-Carboxy-2-pentenoyl-CoA. Adipyl-CoA + FAD <=> 5-Carboxy-2-pentenoyl-CoA + FADH2 (R06943, EC 1.3.99.-). Catalysed by acyl-CoA dehydrogenase: DelCs14_0178, DelCs14_5351.
* 5-Carboxy-2-pentenoyl-CoA => (3S)-3-Hydroxyadipyl-CoA. 5-Carboxy-2-pentenoyl-CoA + H2O <=> (3S)-3-Hydroxyadipyl-CoA (R06942, EC 4.2.1.17). Catalysed by enoyl-CoA hydratase: DelCs14_5001.
